# Cell cycle organisation > mitosis and meiosis > meiotic recombination > meiotic crossover

Organism: Coffea canephora
Source: MapMan bin assignment (PLAZA 5.0)

Cell cycle organisation > mitosis and meiosis > meiotic recombination > meiotic crossover > class I interference-sensitive crossover pathway (11):
- Cc05_g13960
- Cc01_g19550
- Cc07_g11910
- Cc07_g01890
- Cc02_g02990
- Cc05_g10710
- Cc10_g08640
- Cc08_g12230
- Cc10_g07230
- Cc01_g15850
- Cc04_g11480

Cell cycle organisation > mitosis and meiosis > meiotic recombination > meiotic crossover > class II interference-insensitive crossover pathway (7):
- Cc03_g10760
- Cc04_g08300
- Cc02_g29470
- Cc02_g37210
- Cc02_g03100
- Cc07_g16660
- Cc02_g31000

Cell cycle organisation > mitosis and meiosis > meiotic recombination > meiotic crossover > RTR Holliday junction dissolution complex (4):
Cc01_g10010, Cc10_g14800, Cc02_g22770, Cc07_g19240

Cell cycle organisation > mitosis and meiosis > meiotic recombination > meiotic crossover > FANCM-MHF DNA remodeling complex (3):
- Cc04_g10870
- Cc04_g05890
- Cc00_g06540

Cell cycle organisation > mitosis and meiosis > meiotic recombination > meiotic crossover > FIGL1-FLIP meiotic crossover regulator complex (2):
- Cc03_g07180
- Cc07_g00780

Identifier: 13.3.5.5
Parent bin: Cell cycle organisation > mitosis and meiosis > meiotic recombination
Child terms with annotated genes: Cell cycle organisation > mitosis and meiosis > meiotic recombination > meiotic crossover > class I interference-sensitive crossover pathway (11); Cell cycle organisation > mitosis and meiosis > meiotic recombination > meiotic crossover > class II interference-insensitive crossover pathway (7); Cell cycle organisation > mitosis and meiosis > meiotic recombination > meiotic crossover > RTR Holliday junction dissolution complex (4); Cell cycle organisation > mitosis and meiosis > meiotic recombination > meiotic crossover > FANCM-MHF DNA remodeling complex (3); Cell cycle organisation > mitosis and meiosis > meiotic recombination > meiotic crossover > FIGL1-FLIP meiotic crossover regulator complex (2)
